Phenylalanine metabolism in Tetrapisispora phaffii
Subsystem of Tetrapisispora_phaffii (Yeast-Species-GEMs, models), a genome-scale metabolic model of Tetrapisispora phaffii. It holds 19 reactions and 12 genes.

reaction | equation | compartment | EC | gene rule | PMID
r_0172: aldehyde dehydrogenase (3-aminopropanal, NAD) | 3-aminopropanal + H2O + NAD -> beta-alanine + 2 H+ + NADH | cytoplasm | 1.2.1.3 | HFD1 [G8BW49_TETPH] or ALD2 [YMR170C] | -
r_2116: acetaldehyde dehydrogenase | acetaldehyde + H2O + NAD -> acetate + H+ + NADH | cytoplasm | 1.2.1.3 | HFD1 [G8BW49_TETPH] or ALD2 [YMR170C] or ALD5 [G8C0X1_TETPH] or ALD4 [YOR374W] | -
r_0018: 2-aminoadipate transaminase | 2-oxoadipic acid + L-glutamate <-> 2-oxoglutarate + L-2-aminoadipate | cytoplasm | 2.6.1.39, 2.6.1.57, 2.6.1.7 | YER152C [G8BN12_TETPH] or ARO8 [G8BT02_TETPH] or BNA3 [G8C1T4_TETPH] | -
r_0216: aspartate transaminase | 2-oxoglutarate + L-aspartate <-> L-glutamate + oxaloacetate | cytoplasm | 2.6.1.1 | AAT2 [G8BW38_TETPH] or AAT1 [G8BW78_TETPH] | -
r_0538: histidinol-phosphate transaminase | 3-(imidazol-4-yl)-2-oxopropyl dihydrogen phosphate + L-glutamate -> 2-oxoglutarate + L-histidinol phosphate | cytoplasm | 2.6.1.9 | HIS5 [G8BV29_TETPH] | -
r_0681: L-erythro-4-hydroxyglutamate:2-oxoglutarate aminotransferase | 2-oxoglutarate + erythro-4-hydroxy-L-glutamic acid -> 4-hydroxy-2-oxoglutarate + L-glutamate | cytoplasm | 2.6.1.1 | AAT2 [G8BW38_TETPH] | -
r_0851: phenylalanine transaminase | 2-oxoglutarate + L-phenylalanine <-> keto-phenylpyruvate + L-glutamate | cytoplasm | 2.6.1.39, 2.6.1.57 | ARO8 [G8BT02_TETPH] | -
r_0854: phenylpyruvate decarboxylase | H+ + keto-phenylpyruvate -> carbon dioxide + phenylacetaldehyde | cytoplasm | 4.1.1.43 | ARO10 [G8BTM5_TETPH] | -
r_0185: aldehyde dehydrogenase (phenylacetaldehyde, NAD) | H2O + NAD + phenylacetaldehyde -> 2 H+ + NADH + phenylacetic acid | cytoplasm | 1.2.1.3 | ALD2 [YMR170C] | -
r_2117: phenylalanine transaminase | L-phenylalanine + pyruvate <-> keto-phenylpyruvate + L-alanine | cytoplasm | 2.6.1.57, 2.6.1.7 | ARO9 [G8C1U1_TETPH] | -
r_2118: tryptophan transaminase | keto-phenylpyruvate + L-tryptophan -> indole-3-pyruvate + L-phenylalanine | cytoplasm | 2.6.1.57, 2.6.1.7 | ARO9 [G8C1U1_TETPH] | -
r_2119: tyrosine transaminase | 3-(4-hydroxyphenyl)pyruvate + L-alanine <-> L-tyrosine + pyruvate | cytoplasm | 2.6.1.57, 2.6.1.7 | ARO9 [G8C1U1_TETPH] | -
r_1063: tyrosine transaminase | 3-(4-hydroxyphenyl)pyruvate + L-glutamate <-> 2-oxoglutarate + L-tyrosine | cytoplasm | 2.6.1.39, 2.6.1.57 | ARO8 [G8BT02_TETPH] | -
r_1056: tryptophan transaminase | 2-oxoglutarate + L-tryptophan -> indole-3-pyruvate + L-glutamate | cytoplasm | 2.6.1.39, 2.6.1.57 | ARO8 [G8BT02_TETPH] | -
r_0217: aspartate transaminase | L-glutamate + oxaloacetate -> 2-oxoglutarate + L-aspartate | mitochondrion | 2.6.1.1 | AAT1 [G8BW78_TETPH] | -
r_0682: L-erythro-4-hydroxyglutamate:2-oxoglutarate aminotransferase | 2-oxoglutarate + erythro-4-hydroxy-L-glutamic acid -> 4-hydroxy-2-oxoglutarate + L-glutamate | mitochondrion | 2.6.1.1 | AAT1 [G8BW78_TETPH] | -
r_0218: aspartate transaminase | 2-oxoglutarate + L-aspartate <-> L-glutamate + oxaloacetate | peroxisome | 2.6.1.1 | AAT2 [G8BW38_TETPH] | -
r_1065: tyrosine transaminase | 3-(4-hydroxyphenyl)pyruvate + L-glutamate -> 2-oxoglutarate + L-tyrosine | peroxisome | 2.6.1.1 | AAT2 [G8BW38_TETPH] | -
r_0683: L-erythro-4-hydroxyglutamate:2-oxoglutarate aminotransferase | 2-oxoglutarate + erythro-4-hydroxy-L-glutamic acid -> 4-hydroxy-2-oxoglutarate + L-glutamate | peroxisome | 2.6.1.1 | AAT2 [G8BW38_TETPH] | -